# Phytohormone action > brassinosteroid

Organism: Utricularia gibba
Source: MapMan bin assignment (PLAZA 5.0)

Phytohormone action > brassinosteroid > biosynthesis (7):
- unitig_21.g20942
- unitig_27.g24814
- unitig_46.g18733
- unitig_736.g22270
- unitig_736.g22363
- unitig_736.g22542
- unitig_899.g15107

Phytohormone action > brassinosteroid > perception and signal transduction (21):
- unitig_736.g22554
- unitig_85.g27235
- unitig_899.g15623
- unitig_899.g14503
- unitig_22.g6694
- unitig_26.g10032
- unitig_748.g7825
- unitig_747.g21585
- unitig_27.g25024
- unitig_746.g26695
- unitig_26.g9829
- unitig_62.g23069
- unitig_749.g13680
- unitig_749.g13706
- unitig_26.g10024
- unitig_85.g27417
- unitig_744.g24630
- unitig_899.g15294
- unitig_578.g16722
- unitig_744.g24589
- unitig_26.g10086

Phytohormone action > brassinosteroid > conjugation and degradation (1):
- unitig_21.g20342

Identifier: 11.3
Parent bin: Phytohormone action
Child terms with annotated genes: Phytohormone action > brassinosteroid > biosynthesis (7); Phytohormone action > brassinosteroid > perception and signal transduction (21); Phytohormone action > brassinosteroid > conjugation and degradation (1)
